Organism: Tenebrio molitor. Proteins placed by automatic annotation (unreviewed entries).

Member: thymidylate synthase (EC 2.1.1.45). Genes: GEV33_012842 (A0A8J6H8B9)
  dUMP + (6R)-5,10-methylene-5,6,7,8-tetrahydrofolate = 7,8-dihydrofolate + dTMP [RHEA:12104]

Pathway: dTTP biosynthesis (pyrimidine metabolism) in Tenebrio molitor.
